Phospholipid metabolism in Achromobacter dolens

Class: Lipid metabolism. Proteins placed by automatic annotation (unreviewed entries).

Member: acyl phosphate:glycerol-3-phosphate acyltransferase (EC 2.3.1.275). Genes: plsY (LMG26841_02455, A0A6S7CQS5)
  an acyl phosphate + sn-glycerol 3-phosphate = a 1-acyl-sn-glycero-3-phosphate + phosphate [RHEA:34075]
Member: phosphate acyltransferase (EC 2.3.1.274). Genes: plsX (LMG26841_03151, A0A6S7DQF0)
  a fatty acyl-[ACP] + phosphate = an acyl phosphate + holo-[ACP] [RHEA:42292]
